# Novobiocin biosynthesis - Agrobacterium pusense CFBP5875
KEGG pathway rpus00401
Organism: Agrobacterium pusense CFBP5875 (Prokaryotes > Bacteria > Alphaproteobacteria > Agrobacterium)
Projected from a reference pathway through KEGG orthologs, so not all of it need apply to this organism.
Class: Metabolism > Biosynthesis of other secondary metabolites

## Reactions
* L-Tyrosine <=> 3-(4-Hydroxyphenyl)pyruvate. L-Tyrosine + 2-Oxoglutarate <=> 3-(4-Hydroxyphenyl)pyruvate + L-Glutamate (R00734, EC 2.6.1.1, 2.6.1.9). Catalysed by aspartate aminotransferase: CFBP5875_09380; histidinol-phosphate aminotransferase: CFBP5875_03790, CFBP5875_16940.
* Prephenate => 3-(4-Hydroxyphenyl)pyruvate. Prephenate + NAD+ <=> 3-(4-Hydroxyphenyl)pyruvate + CO2 + NADH + H+ (R01728, EC 1.3.1.12). Catalysed by cyclohexadieny/prephenate dehydrogenase: CFBP5875_16935.
